A KEGG organism pathway
Organism: Anaeromyxobacter paludicola (Prokaryotes > Bacteria > Myxococcota > Anaeromyxobacter)
Derived from the reference map by orthology, which does not show that the pathway is active here.

Reactions
* L-Glutamate => gamma-L-Glutamyl-L-cysteine. ATP + L-Glutamate + L-Cysteine <=> ADP + Orthophosphate + gamma-L-Glutamyl-L-cysteine (R00894, EC 6.3.2.2). Catalysed by glutamate---cysteine ligase: gshA (AMPC_33840).
* Cys-Gly => Glycine + L-Cysteine. Cys-Gly + H2O <=> L-Cysteine + Glycine (R00899, EC 3.4.11.1). Catalysed by leucyl aminopeptidase: pepA (AMPC_25420).
* RX + Glutathione => R-S-Glutathione. RX + Glutathione <=> Halide + R-S-Glutathione (R03522, EC 2.5.1.18). Catalysed by glutathione S-transferase: AMPC_26930, yfcF (AMPC_36920).
* R-S-Cysteinylglycine => S-Substituted L-cysteine + Glycine. R-S-Cysteinylglycine + H2O <=> S-Substituted L-cysteine + Glycine (R04951, EC 3.4.11.1). Catalysed by leucyl aminopeptidase: pepA.
* NADP+ => NADPH. Isocitrate + NADP+ <=> 2-Oxoglutarate + CO2 + NADPH + H+ (R00267, EC 1.1.1.42). Catalysed by isocitrate dehydrogenase: icd (AMPC_04190), AMPC_08460.
* NADP+ => NADPH. 6-Phospho-D-gluconate + NADP+ <=> D-Ribulose 5-phosphate + CO2 + NADPH + H+ (R01528, EC 1.1.1.44). Catalysed by 6-phosphogluconate dehydrogenase: gnd (AMPC_31470).
* NADP+ => NADPH. beta-D-Glucose 6-phosphate + NADP+ <=> D-Glucono-1,5-lactone 6-phosphate + NADPH + H+ (R02736, EC 1.1.1.363, 1.1.1.49). Catalysed by glucose-6-phosphate 1-dehydrogenase: zwf (AMPC_31460).

This pathway is Glutathione metabolism - Anaeromyxobacter paludicola.
KEGG pathway apau00480
Class: Metabolism > Metabolism of other amino acids
